Histidine metabolism in Paeniclostridium sordellii R26833
Subsystem of AGORA2 Paeniclostridium sordellii R26833, a genome-scale metabolic model of Paeniclostridium sordellii R26833, version 2.01. It holds 5 reactions and 5 genes.
Reactions are grouped by the subsystem they have in other AGORA2 strains.

reaction | equation | compartment | EC | gene rule | PMID
Histidase | L-histidine → Ammonium + Urocanate | cytoplasm | 4.3.1.3 | Paeniclostridium_sordellii_R26833__.RAST.CDS.1200 | -
Urocanase | H2O + Urocanate → 4-Imidazolone-5-propanoate | cytoplasm | 4.2.1.49 | Paeniclostridium_sordellii_R26833__.RAST.CDS.1201 | -
Imidazolonepropionase | 4-Imidazolone-5-propanoate + H2O → N-Formimidoyl-L-glutamate + H+ | cytoplasm | 3.5.2.7 | Paeniclostridium_sordellii_R26833__.RAST.CDS.1203 | -
histidinol-phosphatase | H2O + L-Histidinol phosphate → L-Histidinol + phosphate | cytoplasm | 3.1.3.15 | Paeniclostridium_sordellii_R26833__.RAST.CDS.899 | -
Imidazole Acetaldeyde Dehydrogenase | H2O + imidazole-4-acetaldehyde + NAD+ → 2 H+ + imidazol-4-ylacetate + NADH | cytoplasm | 1.2.1.3 | Paeniclostridium_sordellii_R26833__.RAST.CDS.1517 | -

Genes: Paeniclostridium_sordellii_R26833__.RAST.CDS.1200, Paeniclostridium_sordellii_R26833__.RAST.CDS.899, Paeniclostridium_sordellii_R26833__.RAST.CDS.1517, Paeniclostridium_sordellii_R26833__.RAST.CDS.1203, Paeniclostridium_sordellii_R26833__.RAST.CDS.1201